# Vesicle trafficking > post-Golgi trafficking > clathrin coated vesicle (CCV) machinery

Organism: Pisum sativum
Source: MapMan bin assignment (PLAZA 5.0)

Vesicle trafficking > post-Golgi trafficking > clathrin coated vesicle (CCV) machinery > clathrin triskelion structure (6):
- Psat1g206000
- Psat2g031400
- Psat5g129720
- Psat5g155320
- Psat7g031840
- Psat7g112920

Vesicle trafficking > post-Golgi trafficking > clathrin coated vesicle (CCV) machinery > AP-1 trans-Golgi network cargo adaptor complex (7):
- Psat2g001600
- Psat2g022240
- Psat2g093960
- Psat2g105480
- Psat4g115080
- Psat4g127600
- Psat7g179680

Vesicle trafficking > post-Golgi trafficking > clathrin coated vesicle (CCV) machinery > AP-2 cargo adaptor complex (4):
- Psat2g173400
- Psat5g254120
- Psat6g003080
- Psat7g179680

Vesicle trafficking > post-Golgi trafficking > clathrin coated vesicle (CCV) machinery > AP-3 cargo adaptor complex (4):
Psat3g014280, Psat2g041280, Psat7g010840, Psat0s3288g0080

Vesicle trafficking > post-Golgi trafficking > clathrin coated vesicle (CCV) machinery > AP-4 vacuole cargo adaptor complex (5):
Psat5g015720, Psat7g018560, Psat0s2458g0080, Psat4g108000, Psat2g066120

Vesicle trafficking > post-Golgi trafficking > clathrin coated vesicle (CCV) machinery > AP-5 cargo adaptor complex (3):
Psat4g031200, Psat7g162880, Psat7g173880

Vesicle trafficking > post-Golgi trafficking > clathrin coated vesicle (CCV) machinery > TPLATE cargo co-adaptor complex (10):
Psat2g000840, Psat2g165400, Psat4g087800, Psat7g020760, Psat3g015640, Psat5g029160, Psat5g009840, Psat0s509g0200, Psat5g301920, Psat3g170000

Vesicle trafficking > post-Golgi trafficking > clathrin coated vesicle (CCV) machinery > CCV accessory factor activities (16):
Psat1g020720, Psat1g145640, Psat1g218520, Psat4g013400, Psat4g037960, Psat4g094640, Psat4g198440, Psat4g222120, Psat5g018880, Psat5g059240, Psat5g111400, Psat6g009160, Psat6g095720, Psat7g045320, Psat7g082680, Psat7g085440

Vesicle trafficking > post-Golgi trafficking > clathrin coated vesicle (CCV) machinery > CCV plasma membrane detachment (2):
Psat0s1492g0040, Psat7g226360

Identifier: 22.3.1
Parent bin: Vesicle trafficking > post-Golgi trafficking
Child terms with annotated genes: Vesicle trafficking > post-Golgi trafficking > clathrin coated vesicle (CCV) machinery > clathrin triskelion structure (6); Vesicle trafficking > post-Golgi trafficking > clathrin coated vesicle (CCV) machinery > AP-1 trans-Golgi network cargo adaptor complex (7); Vesicle trafficking > post-Golgi trafficking > clathrin coated vesicle (CCV) machinery > AP-2 cargo adaptor complex (4); Vesicle trafficking > post-Golgi trafficking > clathrin coated vesicle (CCV) machinery > AP-3 cargo adaptor complex (4); Vesicle trafficking > post-Golgi trafficking > clathrin coated vesicle (CCV) machinery > AP-4 vacuole cargo adaptor complex (5); Vesicle trafficking > post-Golgi trafficking > clathrin coated vesicle (CCV) machinery > AP-5 cargo adaptor complex (3); Vesicle trafficking > post-Golgi trafficking > clathrin coated vesicle (CCV) machinery > TPLATE cargo co-adaptor complex (10); Vesicle trafficking > post-Golgi trafficking > clathrin coated vesicle (CCV) machinery > CCV accessory factor activities (16); Vesicle trafficking > post-Golgi trafficking > clathrin coated vesicle (CCV) machinery > CCV plasma membrane detachment (2)
